N(7)-methylguanine-tRNA biosynthesis in Dyadobacter soli

Class: tRNA modification. Proteins placed by automatic annotation (unreviewed entries).

Member: tRNA (guanine(46)-N(7))-methyltransferase (EC 2.1.1.33). Genes: trmB (SAMN04487996_110179, A0A1G7KPF8)
  guanosine(46) in tRNA + S-adenosyl-L-methionine = N(7)-methylguanosine(46) in tRNA + S-adenosyl-L-homocysteine [RHEA:42708]
